KBase model GCF_000015205.1: Fatty Acid Degradation
Organism: Pyrobaculum islandicum DSM 4184
7 reactions and 5 genes.
The model file names no subsystems; reactions are grouped by the subsystem or pathway that their identifiers have in BiGG, VMH, KEGG or MetaCyc, so a group may be only a fragment of its pathway.

- NAD + (S)-3-Hydroxybutyryl-CoA <-> NADH + H+ + Acetoacetyl-CoA in the cytosol. (S)-3-Hydroxybutanoyl-CoA:NAD+ oxidoreductase (EC 1.1.1.211, 1.1.1.35), encoded by PISL_RS07355.
- 2 Acetyl-CoA <-> CoA + Acetoacetyl-CoA in the cytosol. Acetyl-CoA:acetyl-CoA C-acetyltransferase (EC 2.3.1.9), encoded by (PISL_RS06685 and PISL_RS00160) or (PISL_RS06685 and PISL_RS00160).
- (S)-3-Hydroxybutyryl-CoA <-> H2O + Crotonyl-CoA in the cytosol. (S)-3-Hydroxybutanoyl-CoA hydro-lyase (EC 4.2.1.-, 4.2.1.17, 4.2.1.55), encoded by PISL_RS08580.
- Crotonyl-CoA + FADH2 -> FAD + H+ + Butyryl-CoA in the cytosol. Butanoyl-CoA:oxygen 2-oxidoreductase (EC 1.3.3.6, 1.3.8.1, 1.3.99.-), encoded by PISL_RS09520.
- 3 NADH + 4 Acetyl-CoA + 3 H2O2 + 3 H+ -> 3 H2O + 3 NAD + 3 O2 + 3 CoA + Octanoyl-CoA in the cytosol. fatty acid oxidation (octanoyl-CoA), peroxisomal, no gene assigned.
- 8 NADH + 9 Acetyl-CoA + 7 H2O2 + 9 H+ -> 8 H2O + 8 NAD + 7 O2 + 8 CoA + Octadecenoyl-CoA in the cytosol. Fatty acid oxidation (double bond on odd num. carbon), peroxisomal, no gene assigned.
- 6 NADH + 7 Acetyl-CoA + 5 H2O2 + 7 H+ -> 6 H2O + 6 NAD + 5 O2 + 6 CoA + Tetradecenoyl-CoA in the cytosol. Fatty acid oxidation (double bond on odd num. carbon), peroxisomal, no gene assigned.

Genes: PISL_RS07355, PISL_RS06685, PISL_RS00160, PISL_RS09520, PISL_RS08580